Isoleucine, leucine, valine biosynthesis in Jeotgalicoccus saudimassiliensis 13MG44

Genome GCF_000756715.1 (Bacilli); 10 of 11 orthologous groups present.

- IlvA, Threonine deaminase (COG1171; EC 4.3.1.19): RZ44_RS02035 (WP_035807921.1, 325 aa), RZ44_RS07160 (WP_035809900.1, 397 aa), RZ44_RS10730 (WP_035811282.1, 319 aa)
  L-threonine = 2-oxobutanoate + NH4(+)
- IlvB, Acetolactate synthase large subunit (COG0028; EC 2.2.1.6): RZ44_RS02000 (WP_035807914.1, 576 aa)
  2 pyruvate + H(+) = (2S)-2-acetolactate + CO2
- IlvH, Acetolactate synthase small subunit (COG0440; EC 2.2.1.6): RZ44_RS02005 (WP_035807916.1, 171 aa)
  2 pyruvate + H(+) = (2S)-2-acetolactate + CO2
- IlvC, Ketol-acid reductoisomerase (COG0059; EC 1.1.1.86): RZ44_RS02010 (WP_035807917.1, 332 aa)
  (1) (2R)-2,3-dihydroxy-3-methylbutanoate + NADP(+) = (2S)-2-acetolactate + NADPH + H(+). (2) (2R,3R)-2,3-dihydroxy-3-methylpentanoate + NADP(+) = (S)-2-ethyl-2-hydroxy-3-oxobutanoate + NADPH + H(+)
- IlvD, Dihydroxyacid dehydratase (COG0129; EC 4.2.1.9): RZ44_RS01995 (WP_035807911.1, 570 aa)
  (2R)-2,3-dihydroxy-3-methylbutanoate = 3-methyl-2-oxobutanoate + H2O
- LeuA, Isopropylmalate synthase (COG0119; EC 2.3.3.13): RZ44_RS02015 (WP_035811487.1, 518 aa)
  3-methyl-2-oxobutanoate + acetyl-CoA + H2O = (2S)-2-isopropylmalate + CoA + H(+)
- LeuC, 3-isopropylmalate dehydratase large subunit (COG0065; EC 4.2.1.33): RZ44_RS02025 (WP_035807919.1, 470 aa)
  (2R,3S)-3-isopropylmalate = (2S)-2-isopropylmalate
- LeuD, 3-isopropylmalate dehydratase small subunit (COG0066; EC 4.2.1.33): RZ44_RS02030 (WP_035807920.1, 198 aa)
  (2R,3S)-3-isopropylmalate = (2S)-2-isopropylmalate
- IlvE, Branched-chain amino acid aminotransferase (COG0115; EC 2.6.1.42): RZ44_RS00780 (WP_035807474.1, 559 aa), RZ44_RS09490 (WP_035810748.1, 359 aa)
  L-leucine + 2-oxoglutarate = 4-methyl-2-oxopentanoate + L-glutamate
- AspB, Alanine aminotransferase (COG0436; EC 2.6.1.2): RZ44_RS03260 (WP_035808446.1, 384 aa), RZ44_RS04220 (WP_035808840.1, 394 aa), RZ44_RS05205 (WP_035809224.1, 408 aa), RZ44_RS09445 (WP_035810730.1, 383 aa)
  L-alanine + 2-oxoglutarate = pyruvate + L-glutamate
Not found in this genome: TyrB (COG1448)
